Organism: Janibacter cremeus. Proteins placed by automatic annotation (unreviewed entries).

Other members. Genes: BJY20_001058 (A0A852VNG2)

Pathway: malonyl-CoA biosynthesis (lipid metabolism) in Janibacter cremeus.
